Clusters of the STRING functional association network
Organism: Phaeobacter italicus
Each line gives the genes, then the name.

hlyA_2, prsD_1, prsE_1, prsD_2, prsE_2, hlyA_3, hlyA_5 -> Mixed, incl. Type I protein secretion system complex, and Barrel-sandwich domain of CusB or HlyD membrane-fusion
prcA, rsaA, CRL14719.1, apxIA_2, CRL16526.1 -> Domain of unknown function (DUF4214), and Glycoside hydrolase family 16
CRL13723.1, dnaK_1, hrcA, grpE, clpB -> Stress response
CRL13489.1, prsE_3, hlyB_1, CRL15257.1, CRL15258.1, prtC, viuB, hlyD, apxIB, hlyB_2 -> Mixed, incl. Secretion protein HlyD, conserved site, and Type 1 protein exporter
prsE_3, hlyB_1, CRL15257.1, CRL15258.1, prtC -> Mixed, incl. Peptidase, metallopeptidase, and Outer membrane efflux protein
CRL13489.1, viuB, hlyD, apxIB, hlyB_2 -> ABC transporter, and PA14 domain
CRL14485.1, CRL14486.1, CRL14487.1, CRL14488.1, CRL14489.1, CRL14490.1, CRL14491.1, CRL14492.1, CRL14493.1, CRL14494.1, CRL14495.1, CRL14496.1, CRL14497.1, CRL14498.1, CRL14499.1, CRL14500.1, CRL14501.1, CRL14502.1 -> Mostly uncharacterized, incl. Amidase activity, and Endopeptidase, NLPC/P60 domain
CRL14486.1, CRL14487.1, CRL14488.1, CRL14489.1, CRL14490.1, CRL14491.1, CRL14492.1, CRL14493.1, CRL14494.1, CRL14495.1, CRL14496.1, CRL14497.1, CRL14500.1 -> Mostly uncharacterized, incl. Amidase activity, and Endopeptidase, NLPC/P60 domain
CRL14493.1, CRL14494.1, CRL14495.1, CRL14496.1, CRL14497.1, CRL14500.1 -> Mixed, incl. Modulation of process of another organism, and Pentose and glucuronate interconversions
CRL13416.1, CRL14717.1, CRL14922.1, CRL15509.1, nylB'_2, apc3, CRL15823.1, CRL15825.1, CRL15938.1, glnH, CRL15941.1, CRL15942.1, CRL16092.1, CRL16719.1, CRL16770.1, CRL16771.1 -> Mixed, incl. Hint domain, and Ionotropic glutamate receptor, C-terminal
CRL14922.1, CRL15823.1, CRL15825.1, CRL15938.1, glnH, CRL15941.1, CRL15942.1, CRL16092.1, CRL16719.1, CRL16770.1, CRL16771.1 -> Mixed, incl. Hint domain, and Ionotropic glutamate receptor, C-terminal
CRL15938.1, glnH, CRL15941.1, CRL15942.1, CRL16719.1 -> Hint domain, and Ionotropic glutamate receptor, C-terminal
CRL13266.1, CRL14230.1, psuG, psuK, CRL14233.1, CRL14234.1, CRL14464.1, CRL14465.1, nreC, degS, siaP_2, CRL16151.1, siaT_7 -> Mostly uncharacterized, incl. Single Cache domain 2, and Phosphomethylpyrimidine kinase
CRL13266.1, nreC, degS, siaP_2, CRL16151.1, siaT_7 -> Mixed, incl. Single Cache domain 2, and Tripartite ATP-independent periplasmic transporter complex
CRL14230.1, psuG, psuK, CRL14233.1, CRL14234.1 -> Mixed, incl. Phosphomethylpyrimidine kinase, and Developmental process
slt_1, CRL14140.1, slt_2, slt_3, CRL15624.1 -> Transglycosylase SLT domain
des_1, CRL13399.1, CRL13675.1, CRL13690.1, CRL13725.1, pepT, ypfD, rutC, des_2, CRL14516.1, CRL14517.1, mutX, CRL15323.1, rimN, aidB_2, CRL15327.1, CRL15328.1, CRL15329.1, yfkJ, CRL16666.1, CRL16667.1 -> Mostly uncharacterized, incl. Fatty acid desaturase, and Helix-hairpin-helix DNA-binding motif class 1
CRL13675.1, rutC, mutX, CRL15323.1, rimN, aidB_2, CRL15327.1, CRL15328.1, CRL15329.1, yfkJ, CRL16666.1, CRL16667.1 -> Mostly uncharacterized, incl. Blockage of phagosome acidification, and Acetyl-CoA dehydrogenase C-terminal like
rimN, aidB_2, CRL15327.1, CRL15328.1, yfkJ, CRL16666.1, CRL16667.1 -> Mixed, incl. Blockage of phagosome acidification, and Acetyl-CoA dehydrogenase C-terminal like
CRL13675.1, rutC, mutX, CRL15323.1, CRL15329.1 -> Mixed, incl. Thiol:disulfide interchange protein DsbD, N-terminal domain, and YjgF/YER057c/UK114 family
CRL13690.1, CRL13725.1, pepT, ypfD, CRL14516.1, CRL14517.1 -> Mixed, incl. YqgF/RNase H-like domain, and Peptidase family M20/M25/M40
ysnE, CRL12995.1, CRL14180.1, CRL14181.1, CRL14182.1, mhpC, CRL14186.1, CRL14187.1, CRL14189.1, CRL14190.1, dtd, nox, CRL15981.1, CRL15982.1, CRL15983.1, CRL15984.1, CRL15985.1, CRL15986.1, rluB, tadA_1, tag, CRL16153.1, bpt, CRL16155.1, CRL16156.1, CRL16157.1 -> Mostly uncharacterized, incl. Peptidase S33, and Leucyltransferase activity
hflK_1, hflC, miaA, hfq, hflX, ftsH -> Mixed, incl. Band 7 domain, and ATP-dependent peptidase activity
CRL14180.1, CRL14181.1, CRL14182.1, mhpC, CRL14186.1, CRL14187.1, CRL16153.1, bpt, CRL16155.1, CRL16156.1, CRL16157.1 -> Mostly uncharacterized, incl. Peptidase S33, and Leucyltransferase activity
CRL14182.1, mhpC, CRL14186.1, CRL14187.1, CRL16156.1 -> Mixed, incl. Peptidase S33, and Tetracyclin repressor-like, C-terminal domain (WHG)
dtd, nox, CRL15981.1, CRL15982.1, CRL15983.1, CRL15984.1, CRL15985.1, CRL15986.1, rluB, tadA_1, tag -> Mostly uncharacterized, incl. Adenosine to inosine editing, and rRNA pseudouridine synthesis
CRL15981.1, CRL15983.1, CRL15984.1, CRL15985.1, CRL15986.1 -> Mixed, incl. Protein of unknown function DUF2927, and Band 7/SPFH domain superfamily
CRL13504.1, pglC_1, tuaB_1, CRL13761.1, nodM, glmU_1, btrR, pimA, epsJ_1, epsE, wzxC, CRL14397.1, epsL, CRL14402.1, CRL14403.1, CRL14531.1, CRL14532.1, mshA_1, CRL14534.1, rmlA, rfbD, rffG, rfbC_1, tuaD, CRL14556.1, CRL14665.1, mshA_2, fcl, gmd, manC1, CRL14718.1, pglC_2, glmM, CRL15719.1, CRL15720.1, gtaB, galE, CRL16189.1, paiA, rfbF, rfbG, rfbC_2, CRL16428.1, rfbV, strE, CRL16431.1, CRL16432.1, wbpA, epsJ_2, epsJ_3, CRL16530.1, ptk, CRL16533.1, CRL16534.1, CRL16535.1, algC -> Mixed, incl. O-Antigen nucleotide sugar biosynthesis, and Glycosyltransferase 2-like
CRL13504.1, pglC_1, tuaB_1, CRL13761.1, nodM, glmU_1, btrR, pimA, epsJ_1, epsE, wzxC, CRL14397.1, epsL, CRL14402.1, CRL14403.1, rmlA, rfbD, rffG, rfbC_1, tuaD, CRL14556.1, mshA_2, fcl, gmd, manC1, pglC_2, glmM, CRL15719.1, CRL15720.1, gtaB, galE, CRL16189.1, paiA, rfbF, rfbG, rfbC_2, CRL16428.1, rfbV, strE, CRL16431.1, CRL16432.1, wbpA, epsJ_2, epsJ_3, CRL16530.1, ptk, CRL16533.1, CRL16534.1, CRL16535.1, algC -> Mixed, incl. O-Antigen nucleotide sugar biosynthesis, and Glycosyltransferase 2-like
CRL13761.1, nodM, glmU_1, btrR, rmlA, rfbD, rffG, rfbC_1, tuaD, CRL14556.1, mshA_2, fcl, gmd, manC1, glmM, gtaB, galE, paiA, rfbF, rfbG, rfbC_2, CRL16428.1, rfbV, strE, CRL16431.1, CRL16432.1, wbpA, algC -> O-Antigen nucleotide sugar biosynthesis, and C-methyltransferase
CRL13761.1, nodM, glmU_1, btrR, rmlA, rfbD, rffG, rfbC_1, tuaD, CRL14556.1, mshA_2, fcl, gmd, manC1, glmM, gtaB, galE, wbpA, algC -> O-Antigen nucleotide sugar biosynthesis, and Alpha-D-phosphohexomutase superfamily
rmlA, rfbD, rffG, rfbC_1, tuaD, CRL14556.1, mshA_2, fcl, gmd, manC1, gtaB, galE, algC -> O-Antigen nucleotide sugar biosynthesis
tuaD, CRL14556.1, manC1, gtaB, galE, algC -> Nucleotidyl transferase, and NAD-dependent epimerase/dehydratase
rfbF, rfbG, rfbC_2, CRL16428.1, strE -> Nucleotide-sugar biosynthetic process, and C-methyltransferase
CRL13504.1, pglC_1, tuaB_1, pimA, epsJ_1, epsE, wzxC, CRL14397.1, epsL, CRL14402.1, CRL14403.1, pglC_2, CRL16189.1, epsJ_2, epsJ_3, CRL16530.1, ptk, CRL16533.1, CRL16534.1, CRL16535.1 -> Mixed, incl. Glycosyltransferase 2-like, and Bacterial sugar transferase
CRL13504.1, pglC_1, tuaB_1, epsL, pglC_2, CRL16189.1, epsJ_2, epsJ_3, CRL16530.1, ptk, CRL16533.1, CRL16534.1, CRL16535.1 -> Mixed, incl. Bacterial sugar transferase, and Glycosyltransferase 2-like
CRL13504.1, pglC_1, epsL, CRL16189.1, ptk -> Bacterial sugar transferase, and Adenylylsulphate kinase
epsJ_2, epsJ_3, CRL16530.1, CRL16533.1, CRL16534.1, CRL16535.1 -> Glycosyltransferase 2-like, and Lipopolysaccharide biosynthesis
pimA, epsJ_1, epsE, wzxC, CRL14397.1, CRL14402.1, CRL14403.1 -> Mixed, incl. Glycosyltransferase like family 2, and Polysaccharide export protein
CRL14531.1, CRL14532.1, mshA_1, CRL14534.1, CRL14665.1, CRL14718.1 -> Mixed, incl. Glycosyl transferases group 1, and Domain of unknown function (DUF4214)
